A KEGG organism pathway
Organism: Acanthisitta chloris (rifleman) (Eukaryotes > Animals > Birds > Passeriformes)
Projected from a reference pathway through KEGG orthologs, so not all of it need apply to this organism.

Interactions and regulation (reference wiring, genes placed by orthology):
Key: -> activation, -| inhibition, => induced expression, =| repressed expression, --- binding, -+- dissociation, ..> indirect effect, -/- lost interaction, ... state change.
CASP3 -> XKR8 group (XKR8, XKR9, XKR4, XKR6, 103805086 [XKR4_6_7])
CASP3 -| ATP8A1 group (ATP8A1, ATP8A2, ATP11C, ATP11B)
XKR8 group --- BSG
XKR8 group ... Phosphatidylserine
Phosphatidylserine --- 103806702 [MFGE8]; GAS6; PROS1; 103812193 [TIMD4]; STAB1/STAB2
103806702 [MFGE8] --- ITGAV
ITGAV --- ITGB3/ITGB5
GAS6 --- 103807876 [MERTK]; TYRO3
103807876 [MERTK] -> 103802868 [ERK] (indirect effect)
103802868 [ERK] => PTGS2; 103799250 [ATP2A]/103804453 [ATP2A] (indirect effect)
PTGS2 -> Prostaglandin E2 (indirect effect)
Prostaglandin E2 -> PTGER2/PTGER4
PTGER2/PTGER4 -> CREB1 (indirect effect)
103799250 [ATP2A]/103804453 [ATP2A] -| CAMK2A/103806955 [CAMK2] (indirect effect)
CAMK2A/103806955 [CAMK2] phosphorylates MAPK13 group (MAPK13, MAPK14, MAPK12, 103808070 [P38])
MAPK13 group phosphorylates MAPKAPK2
MAPKAPK2 ... ALOX5 (phosphorylation)
TYRO3 --- ELMO1
PROS1 --- 103807876 [MERTK]; TYRO3
103812193 [TIMD4] -> 103811676 [RAC1]
103811676 [RAC1] -> ABCA1
ATP8A1 group --- 103802683 [TMEM30]
ATP8A1 group ... Phosphatidylserine
ATP --- P2RY2/P2RY6/P2RY12
UTP --- P2RY2/P2RY6/P2RY12
Sphingosine 1-phosphate --- 103799288 [S1PR1]
103799288 [S1PR1] -> NFATC2 group (NFATC2, NFATC1, NFATC3, 103809612 [NFATC1])
NFATC2 group => HIF1A
CX3CL1 --- CX3CR1
CX3CR1 => 103807876 [MERTK] (indirect effect)
THBS1 --- CD36
CD36 -> 103809856 [MAP2K1] (indirect effect)
103809856 [MAP2K1] phosphorylates 103802868 [ERK]
ANO6 group (ANO6, ANO3, ANO5, ANO7, ANO9) ... Phosphatidylserine
ADAM17 group (ADAM17, ADAM10, ADAM9, 103808052 [ADAM9]) -| 103807876 [MERTK]
JAK2 phosphorylates 103802868 [ERK]
103798443 [BCAR1] --- CRK/CRKL
S-Adenosyl-L-methionine -> DNMT3A
DNMT3A -| DUSP7 group (DUSP7, DUSP5, DUSP16, DUSP4) (indirect effect)
DUSP7 group -| 103802868 [ERK]
PPARG --- 103800836 [RXRA]
PPARG => 103807876 [MERTK]; GAS6; 103806702 [MFGE8]; CD36

Genes:
CASP3 (103797011): caspase-3 [K02187; EC 3.4.22.56]
CASP7 (103807576): caspase-7 [K04397; EC 3.4.22.60]
PANX1 (103805141): pannexin-1 [K03443]
P2RY2 (103807073): P2Y purinoceptor 2 [K04269]
P2RY6 (103804141): P2Y purinoceptor 6 [K04272]
P2RY12 (103801593): P2Y purinoceptor 12 [K04298]
103799288: LOW QUALITY PROTEIN: sphingosine 1-phosphate receptor 1-like [K04288]
PLA2G6 (103804860): 85/88 kDa calcium-independent phospholipase A2 [K16343; EC 3.1.1.4]
ABCA1 (103812191): ATP-binding cassette sub-family [K05641]
GPR132 (103800982): probable G-protein coupled receptor 132 [K08426]
ADAM17 (103811209): LOW QUALITY PROTEIN: disintegrin and metalloproteinase domain-containing protein 17 [K06059; EC 3.4.24.86]
ADAM10 (103811304): disintegrin and metalloproteinase domain-containing protein 10 [K06704; EC 3.4.24.81]
CX3CL1 (103797539): fractalkine [K05508]
CX3CR1 (103809226): LOW QUALITY PROTEIN: CX3C chemokine receptor 1 [K04192]
NFATC2 (103801041): nuclear factor of activated T-cells, cytoplasmic 2 [K17332]
103809612: nuclear factor of activated T-cells, cytoplasmic 1-like [K04446]
NFATC1 (103812220): nuclear factor of activated T-cells, cytoplasmic 1 [K04446]
NFATC3 (103797936): nuclear factor of activated T-cells, cytoplasmic 3 [K17333]
HIF1A (103811908): hypoxia-inducible factor 1-alpha [K08268]
JAK2 (103805982): tyrosine-protein kinase JAK2 [K04447; EC 2.7.10.2]
103802868: LOW QUALITY PROTEIN: mitogen-activated protein kinase 1-like [K04371; EC 2.7.11.24]
PPARG (103800408): peroxisome proliferator-activated receptor gamma [K08530]
103800836: retinoic acid receptor RXR-alpha [K08524]
103806702: lactadherin-like [K17253]
GAS6 (103805675): growth arrest-specific protein 6 [K05464]
103807876: LOW QUALITY PROTEIN: tyrosine-protein kinase Mer-like [K05117; EC 2.7.10.1]
CD36 (103798167): LOW QUALITY PROTEIN: platelet glycoprotein 4 [K06259]
THBS1 (103808322): thrombospondin-1 [K16857]
103809856: dual specificity mitogen-activated protein kinase kinase 1 [K04368; EC 2.7.12.2]
PTGS2 (103807814): prostaglandin G/H synthase 2 [K11987; EC 1.14.99.1]
PTGER2 (103798916): prostaglandin E2 receptor EP2 subtype [K04259]
PTGER4 (103797145): prostaglandin E2 receptor EP4 subtype [K04261]
DNMT3A (103806637): DNA (cytosine-5)-methyltransferase 3A [K17398; EC 2.1.1.37]
CREB1 (103797604): cyclic AMP-responsive element-binding protein 1 [K05870]
103799250: LOW QUALITY PROTEIN: sarcoplasmic/endoplasmic reticulum calcium ATPase 2-like [K05853; EC 7.2.2.10]
103804453: sarcoplasmic/endoplasmic reticulum calcium ATPase 3 [K05853; EC 7.2.2.10]
CAMK2A (103802090): calcium/calmodulin-dependent protein kinase type II subunit alpha isoform X1 [K04515; EC 2.7.11.17]
103806955: calcium/calmodulin-dependent protein kinase type II subunit gamma-like [K04515; EC 2.7.11.17]
MAPK13 (103797444): mitogen-activated protein kinase 13 [K04441; EC 2.7.11.24]
MAPK14 (103797445): mitogen-activated protein kinase 14 [K04441; EC 2.7.11.24]
MAPK12 (103807808): mitogen-activated protein kinase 12 [K04441; EC 2.7.11.24]
103808070: mitogen-activated protein kinase 11-like [K04441; EC 2.7.11.24]
MAPKAPK2 (103811596): MAP kinase-activated protein kinase 2 [K04443; EC 2.7.11.1]
ALOX5 (103800605): arachidonate 5-lipoxygenase [K00461; EC 1.13.11.34]
DUSP7 (103799604): dual specificity protein phosphatase 7 [K04459; EC 3.1.3.16, 3.1.3.48]
DUSP5 (103799646): dual specificity protein phosphatase 5 [K04459; EC 3.1.3.16, 3.1.3.48]
DUSP16 (103803202): dual specificity protein phosphatase 16 [K04459; EC 3.1.3.16, 3.1.3.48]
DUSP4 (103811543): dual specificity protein phosphatase 4 [K04459; EC 3.1.3.16, 3.1.3.48]
ANO6 (103801230): anoctamin-6 [K19500]
ANO3 (103800324): anoctamin-3 [K19498]
ANO5 (103807915): anoctamin-5 [K19480]
ANO7 (103810749): anoctamin-7 [K19501]
ANO9 (103803039): LOW QUALITY PROTEIN: anoctamin-9 [K19503]
BSG (103797880): basigin [K06535]
XKR8 (103808948): XK-related protein 8 [K26813]
XKR9 (103811792): XK-related protein 9 [K26814]
XKR4 (103799306): XK-related protein 4 [K26811]
XKR6 (103803304): XK-related protein 6 [K26811]
103805086: LOW QUALITY PROTEIN: XK-related protein 7-like [K26811]
ATP8A1 (103798893): phospholipid-transporting ATPase IA [K14802; EC 7.6.2.1]
ATP8A2 (103803117): phospholipid-transporting ATPase IB [K14802; EC 7.6.2.1]
ATP11C (103799428): phospholipid-transporting ATPase IG [K26934; EC 7.6.2.1]
ATP11B (103806421): probable phospholipid-transporting ATPase IF [K26934; EC 7.6.2.1]
103802683: cell cycle control protein 50C-like [K26935]
PROS1 (103806644): vitamin K-dependent protein S [K03908]
ITGAV (103804211): integrin alpha-V [K06487]
ITGB3 (103806183): integrin beta-3 [K06493]
ITGB5 (103798573): integrin beta-5 [K06588]
TYRO3 (103800099): tyrosine-protein kinase receptor TYRO3 [K05116; EC 2.7.10.1]
103812193: uncharacterized protein LOC103812193 [K26936]
STAB1 (103806498): stabilin-1 [K19020]
STAB2 (103802872): stabilin-2 [K19013]
103798443: LOW QUALITY PROTEIN: breast cancer anti-estrogen resistance protein 1-like [K05726]
CRK (103805882): adapter molecule crk [K04438]
CRKL (103808074): crk-like protein [K04438]
ELMO1 (103805165): engulfment and cell motility protein 1 [K12366]
103811676: ras-related C3 botulinum toxin substrate 1-like [K04392]
103808052: disintegrin and metalloproteinase domain-containing protein 9-like [K06834; EC 3.4.24.-]
ADAM9 (103809897): disintegrin and metalloproteinase domain-containing protein 9 [K06834; EC 3.4.24.-]
C1QA (103808849): complement C1q subcomponent subunit [K03986]
C1QB (103808848): complement C1q subcomponent subunit [K03987]
C1QC (103808847): complement C1q subcomponent subunit [K03988]

The pathway described above: Efferocytosis - Acanthisitta chloris (rifleman)
KEGG pathway achl04148
Class: Cellular Processes > Transport and catabolism
